A KEGG organism pathway
Organism: Sphingobacterium thalpophilum (Prokaryotes > Bacteria > Bacteroidota > Sphingobacterium)
Projected from a reference pathway through KEGG orthologs, so not all of it need apply to this organism.

Reaction sequence 1 (genes listed for only part of it)
Step 1: Tetrahydrofolate <=> 5,10-Methylenetetrahydrofolate. 5,10-Methylenetetrahydrofolate + Glycine + H2O <=> Tetrahydrofolate + L-Serine (R00945, EC 2.1.2.1). Catalysed by glycine hydroxymethyltransferase: glyA (NCTC11429_00727).
Step 2: 5,10-Methylenetetrahydrofolate <=> 5,10-Methenyltetrahydrofolate. 5,10-Methylenetetrahydrofolate + NADP+ <=> 5,10-Methenyltetrahydrofolate + NADPH (R01220, EC 1.5.1.5). Catalysed by methylenetetrahydrofolate dehydrogenase (NADP+) / methenyltetrahydrofolate cyclohydrolase: folD (NCTC11429_02591).
Step 3: 5,10-Methenyltetrahydrofolate <=> 10-Formyltetrahydrofolate. 5,10-Methenyltetrahydrofolate + H2O <=> 10-Formyltetrahydrofolate + H+ (R01655, EC 3.5.4.9). Catalysed by methylenetetrahydrofolate dehydrogenase (NADP+) / methenyltetrahydrofolate cyclohydrolase: folD.
Step 4: 10-Formyltetrahydrofolate <=> Tetrahydrofolate. Reaction R00943. No gene is listed for this step.

Further reactions
* L-Methionine => S-Adenosyl-L-methionine. Orthophosphate + Diphosphate + S-Adenosyl-L-methionine <=> ATP + L-Methionine + H2O (R00177, EC 2.5.1.6). Catalysed by S-adenosylmethionine synthetase: metK (NCTC11429_01692).
* Tetrahydrofolate <=> 5,10-Methylenetetrahydrofolate. [Protein]-S8-aminomethyldihydrolipoyllysine + Tetrahydrofolate <=> Dihydrolipoylprotein + 5,10-Methylenetetrahydrofolate + Ammonia (R04125, EC 2.1.2.10). Catalysed by glycine cleavage system T protein (aminomethyltransferase): gcvT (NCTC11429_01544).
* 5,10-Methylenetetrahydrofolate <=> Dihydrofolate. dUMP + 5,10-Methylenetetrahydrofolate <=> Dihydrofolate + dTMP (R02101, EC 2.1.1.45). Catalysed by thymidylate synthase: thyA (NCTC11429_02704).
* Dihydrofolate <=> Tetrahydrofolate. Tetrahydrofolate + NAD+ <=> Dihydrofolate + NADH + H+ (R00936, EC 1.5.1.3). Catalysed by dihydrofolate reductase: dfrA (NCTC11429_02703).
* Dihydrofolate <=> Tetrahydrofolate. Tetrahydrofolate + NADP+ <=> Dihydrofolate + NADPH + H+ (R00939, EC 1.5.1.3). Catalysed by dihydrofolate reductase: dfrA.
* 5,10-Methylenetetrahydrofolate => 5-Methyltetrahydrofolate. 5-Methyltetrahydrofolate + NAD+ <=> 5,10-Methylenetetrahydrofolate + NADH + H+ (R07168, EC 1.5.1.54). Catalysed by methylenetetrahydrofolate reductase (NADH): metF (NCTC11429_01963).
* 5,10-Methenyltetrahydrofolate => Folinic acid. Folinic acid <=> 5,10-Methenyltetrahydrofolate + H2O (R02300, EC 2.1.2.10). Catalysed by glycine cleavage system T protein (aminomethyltransferase): gcvT.
* Folinic acid => 5,10-Methenyltetrahydrofolate. ATP + Folinic acid + H+ <=> ADP + Orthophosphate + 5,10-Methenyltetrahydrofolate (R02301, EC 6.3.3.2). Catalysed by 5-formyltetrahydrofolate cyclo-ligase: yqgN (NCTC11429_01163).
* 5,10-Methenyltetrahydrofolate => Tetrahydrofolate. 5'-Phosphoribosylglycinamide + 5,10-Methenyltetrahydrofolate + H2O <=> 5'-Phosphoribosyl-N-formylglycinamide + Tetrahydrofolate (R04326, EC 2.1.2.2). Catalysed by phosphoribosylglycinamide formyltransferase 1: purN (NCTC11429_04107).
* 10-Formyltetrahydrofolate => Tetrahydrofolate. 10-Formyltetrahydrofolate + H2O <=> Formate + Tetrahydrofolate (R00944, EC 3.5.1.10). Catalysed by formyltetrahydrofolate deformylase: purU (NCTC11429_02357).
* 10-Formyltetrahydrofolate <=> Tetrahydrofolate. 10-Formyltetrahydrofolate + 5'-Phosphoribosylglycinamide <=> Tetrahydrofolate + 5'-Phosphoribosyl-N-formylglycinamide (R04325, EC 2.1.2.2). Catalysed by phosphoribosylglycinamide formyltransferase 1: purN.
* 10-Formyltetrahydrofolate <=> Tetrahydrofolate. 10-Formyltetrahydrofolate + 1-(5'-Phosphoribosyl)-5-amino-4-imidazolecarboxamide <=> Tetrahydrofolate + 1-(5'-Phosphoribosyl)-5-formamido-4-imidazolecarboxamide (R04560, EC 2.1.2.3). Catalysed by phosphoribosylaminoimidazolecarboxamide formyltransferase / IMP cyclohydrolase: purH (NCTC11429_05075).
* Folate => Tetrahydrofolate. Tetrahydrofolate + 2 NAD+ <=> Folate + 2 NADH + 2 H+ (R00937, EC 1.5.1.3). Catalysed by dihydrofolate reductase: dfrA.
* Folate => Tetrahydrofolate. Tetrahydrofolate + 2 NADP+ <=> Folate + 2 NADPH + 2 H+ (R00940, EC 1.5.1.3). Catalysed by dihydrofolate reductase: dfrA.
* Folate <=> Dihydrofolate. Dihydrofolate + NAD+ <=> Folate + NADH + H+ (R02235, EC 1.5.1.3). Catalysed by dihydrofolate reductase: dfrA.
* Folate <=> Dihydrofolate. Dihydrofolate + NADP+ <=> Folate + NADPH + H+ (R02236, EC 1.5.1.3). Catalysed by dihydrofolate reductase: dfrA.

Other genes on the map
* gcvP (NCTC11429_01525): Glycine dehydrogenase [decarboxylating] [K00281; EC 1.4.4.2]
* lpdG (NCTC11429_00774): Dihydrolipoamide dehydrogenase [K00382; EC 1.8.1.4]
* lpd (NCTC11429_00777): Dihydrolipoyl dehydrogenase [K00382; EC 1.8.1.4]
* gcvH (NCTC11429_01598): Octanoyl/lipoyl carrier protein [K02437]

Name of this pathway: One carbon pool by folate - Sphingobacterium thalpophilum
KEGG pathway stha00670
Class: Metabolism > Metabolism of cofactors and vitamins

Modules complete in this genome
* Tetrahydrofolate biosynthesis, GTP => THF (M00126)
* Glycine cleavage system (M00621)
